MapMan bin: Photosynthesis > photophosphorylation > photosystem II > assembly > assembly factor (Psb32)
Species: Zea mays
Database: MapMan bin assignment (PLAZA 5.0)
Identifier: 1.1.1.3.12
Parent bin: Photosynthesis > photophosphorylation > photosystem II > assembly

Genes assigned to this bin (1):
- LOC100285398 (uncharacterized LOC100285398)
